# Lipid metabolism > fatty acid metabolism > endoplasmic reticulum-localized fatty acid elongase (FAE) system > very long chain fatty acid elongation > catalytic protein (CER2)

Organism: Cucumis sativus
Source: MapMan bin assignment (MapMan store resource 536)

Genes assigned to this bin (2):
- csav3_2g011770
- csav3_3g048020

Identifier: 5.1.6.2.1
Parent bin: Lipid metabolism > fatty acid metabolism > endoplasmic reticulum-localized fatty acid elongase (FAE) system > very long chain fatty acid elongation
